Oxidoreductases: acting on diphenols and related substances as donors (EC 1.10) in the metabolic network rhea_PROMA of Prochlorococcus marinus (strain SARG / CCMP1375 / SS120)

- photosystem II: 2 a plastoquinol + O2 <=> 2 a plastoquinone + 4 hnu + 2 H2O [generic compartment 1]. Genes: Pro_0252. EC 1.10.3.9
